Organism: Pseudoflavonifractor capillosus ATCC 29799
Category: Metabolite Pathway / Metabolic
Propagated by homology from SMP0002070

## Description
The enzymes involved in the decarboxylation of succinate to propionate are encoded in the Escherichia coli operon. A CoA transferase reaction is catalyzed by YgfH with succinyl CoA and propionyl CoA donating and succinate and propionate accepting. Sbm, sleeping beauty mutase or methylmalonyl-CoA mutase, is an apoenzyme that is activated by binding of adenosylcobalamin. Sbm catalyzes the methylmalonyl CoA mutase reaction. The metabolic function if this pathway is still unknown.

## Compounds and other labels in the diagram
Adenosylcobalamin; Carbon dioxide; Hydrogen Ion; Propionic acid; Propionyl-CoA; R-Methylmalonyl-CoA; Succinic acid; Succinyl-CoA

Pathway: Conversion of Succinate to Propanoate (SMP0331585, PW337282)